L-phenylalanine degradation in Dromaius novaehollandiae

Class: Amino-acid degradation. Proteins placed by automatic annotation (unreviewed entries).

Sub-pathway: acetoacetate and fumarate from L-phenylalanine
Step 1 of 6: phenylalanine 4-monooxygenase (EC 1.14.16.1). Genes: PAH (A0A8C4JJ01)
  (6R)-L-erythro-5,6,7,8-tetrahydrobiopterin + L-phenylalanine + O2 = (4aS,6R)-4a-hydroxy-L-erythro-5,6,7,8-tetrahydrobiopterin + L-tyrosine [RHEA:20273]
Step 2 of 6: tyrosine transaminase (EC 2.6.1.5); aromatic-amino-acid transaminase (EC 2.6.1.57). Genes: TAT (A0A7K9B843)
  L-tyrosine + 2-oxoglutarate = 3-(4-hydroxyphenyl)pyruvate + L-glutamate [RHEA:15093]
Step 4 of 6: homogentisate 1,2-dioxygenase (EC 1.13.11.5). Genes: HGD (A0A8C4JIL2)
  homogentisate + O2 = 4-maleylacetoacetate + H(+) [RHEA:15449]
Step 5 of 6: maleylacetoacetate isomerase (EC 5.2.1.2); glutathione transferase (EC 2.5.1.18). Genes: GSTZ1 (A0A8C4J8H4)
  4-maleylacetoacetate = 4-fumarylacetoacetate [RHEA:14817]
  RX + glutathione = an S-substituted glutathione + a halide anion + H(+) [RHEA:16437]
Step 6 of 6: fumarylacetoacetase (EC 3.7.1.2). Genes: FAH (A0A8C4JFF4)
  4-fumarylacetoacetate + H2O = acetoacetate + fumarate + H(+) [RHEA:10244]
